EMBL GEMs Nocardia pneumoniae NBRC 100136: Phosphate and sulfur
Organism: Nocardia pneumoniae NBRC 100136
7 reactions and 1 gene.
The model file names no subsystems; reactions are grouped by the subsystem or pathway that their identifiers have in BiGG, VMH, KEGG or MetaCyc, so a group may be only a fragment of its pathway.

1. FMN dependent monooxygenase  ethanesulfonate
   O2 + Ethanesulfonate + Flavin mononucleotide reduced => Acetaldehyde + FMN + H+ + H2O + Sulfite  (cytosol)
   Genes: WP_040778836.1

2. FmnRD dependent monooxygenase  methanesulfonate
   Methanesulfonate + O2 + Flavin mononucleotide reduced => Formaldehyde + FMN + H+ + H2O + Sulfite  (cytosol)
   Genes: WP_040778836.1

3. FMN dependent monooxygenase  butanesulfonate
   O2 + Butanesulfonate + Flavin mononucleotide reduced => Butanal + FMN + H+ + H2O + Sulfite  (cytosol)
   Genes: WP_040778836.1

4. FMN dependent monooxygenase  hexanesulfonate
   O2 + Flavin mononucleotide reduced + Hexanesulfonate => FMN + H+ + H2O + Sulfite + Hexanal  (cytosol)
   Genes: WP_040778836.1

5. FMN dependent monooxygenase  taurine
   O2 + Taurine + Flavin mononucleotide reduced => FMN + H+ + H2O + Sulfite + Aminoacetaldehyde  (cytosol)
   Genes: WP_040778836.1

6. FMN dependent monooxygenase  sulfoacetate
   O2 + Flavin mononucleotide reduced + Sulfoacetate => FMN + Glyoxylate + H+ + H2O + Sulfite  (cytosol)
   Genes: WP_040778836.1

7. FMN dependent monooxygenase  isethionate
   O2 + Flavin mononucleotide reduced + Isethionate => FMN + Glycolaldehyde + H+ + H2O + Sulfite  (cytosol)
   Genes: WP_040778836.1